Pathway: Oxidative phosphorylation - Nitrosomonas ureae
KEGG pathway nur00190
Organism: Nitrosomonas ureae (Prokaryotes > Bacteria > Betaproteobacteria > Nitrosomonas)
The steps and any description are KEGG's general ones. This genome's genes are matched to them by orthology.
Class: Metabolism > Energy metabolism

## Reactions
Succinate + Quinone => Fumarate + Hydroquinone. Quinone + Succinate <=> Hydroquinone + Fumarate (R02164, EC 1.3.5.1). Catalysed by succinate dehydrogenase flavoprotein subunit: ATY38_11065; succinate dehydrogenase iron-sulfur subunit: sdhB (ATY38_14305); succinate dehydrogenase cytochrome b subunit: ATY38_11055; succinate dehydrogenase membrane anchor subunit: ATY38_11060.
Ubiquinone + NADH + H+ => Ubiquinol + NAD+. Ubiquinone + NADH + H+ + 4 H+ <=> Ubiquinol + NAD+ + 4 H+ (R11945, EC 7.1.1.2). Catalysed by NADH-quinone oxidoreductase subunit A: ATY38_06690; NADH-quinone oxidoreductase subunit B: ATY38_06695; NADH-quinone oxidoreductase subunit C: ATY38_06700; NADH-quinone oxidoreductase subunit D: ATY38_06705; NADH-quinone oxidoreductase subunit E: ATY38_06710; NADH-quinone oxidoreductase subunit F: ATY38_06715; NADH-quinone oxidoreductase subunit G: ATY38_06720; NADH-quinone oxidoreductase subunit H: ATY38_06725; NADH-quinone oxidoreductase subunit I: ATY38_06730; NADH-quinone oxidoreductase subunit J: ATY38_06735; NADH-quinone oxidoreductase subunit K: ATY38_06740; NADH-quinone oxidoreductase subunit L: ATY38_06745; NADH-quinone oxidoreductase subunit M: ATY38_06750; NADH-quinone oxidoreductase subunit N: ATY38_06755.

## Other genes on the map
ATY38_00575: pyridine nucleotide-disulfide oxidoreductase [K03885; EC 1.6.5.9]
ATY38_07560: ubiquinol-cytochrome c reductase iron-sulfur subunit [K00411; EC 7.1.1.8]
ATY38_07565: cytochrome B [K00412]
ATY38_07570: cytochrome C [K00413]
ATY38_03185: protoheme IX farnesyltransferase [K02257; EC 2.5.1.141]
ATY38_03200: MFS transporter [K02276; EC 7.1.1.9]
ATY38_03215: cytochrome oxidase subunit I [K02274; EC 7.1.1.9]
ATY38_03220: cytochrome-c oxidase [K02275; EC 7.1.1.9]
ATY38_03210: cytochrome C oxidase assembly protein [K02258]
ATY38_11140: heme A synthase [K02259; EC 1.17.99.9]
ATY38_00265: cytochrome C-551 [K08738]
ATY38_03295: ATP synthase subunit alpha [K02111; EC 7.1.2.2, 7.2.2.1]
ATY38_03285: ATP synthase subunit beta [K02112; EC 7.1.2.2, 7.2.2.1]
ATY38_03290: ATP F0F1 synthase subunit gamma [K02115]
ATY38_03300: ATP synthase F0F1 subunit delta [K02113]
ATY38_03280: ATP synthase F0F1 subunit epsilon [K02114]
ATY38_03315: ATP synthase F0F1 subunit A [K02108]
ATY38_03305: ATP synthase subunit B [K02109]
ATY38_03310: ATP F0F1 synthase subunit C [K02110]
ATY38_06460: hypothetical protein [K02107]
ATY38_11780: inorganic pyrophosphatase [K01507; EC 3.6.1.1]
ATY38_13310: polyphosphate kinase [K00937; EC 2.7.4.1]

## Modules complete in this genome
NADH:quinone oxidoreductase, prokaryotes (M00144)
Succinate dehydrogenase, prokaryotes (M00149)
Cytochrome bc1 complex respiratory unit (M00151)
Cytochrome c oxidase, prokaryotes (M00155)
F-type ATPase, prokaryotes and chloroplasts (M00157)
